Organism: Marinomonas rhizomae. Proteins placed by automatic annotation (unreviewed entries).

Sub-pathway: prephenate from chorismate
Step 1 of 1: chorismate mutase (EC 5.4.99.5); prephenate dehydratase (EC 4.2.1.51). Genes: DFP80_10456 (A0A366JB17)
  chorismate = prephenate [RHEA:13897]
  prephenate + H(+) = 3-phenylpyruvate + CO2 + H2O [RHEA:21648]

Pathway: prephenate biosynthesis (metabolic intermediate biosynthesis) in Marinomonas rhizomae.
